Organism: Panicum hallii
Source: MapMan bin assignment (PLAZA 5.0)

CNX-CRT cycle (5):
Pahal.3G217600, Pahal.3G221500, Pahal.5G059000, Pahal.7G133800, Pahal.9G022400

UDP-glucose glycoprotein glucosyltransferase (1):
Pahal.9G224000

Alpha-1,2 mannosidase (1):
Pahal.3G080600

Alpha-1,2 exomannosidase (2):
Pahal.1G383700, Pahal.5G139100

MapMan bin: Protein homeostasis > protein quality control > ER Quality Control (ERQC) machinery > calnexin/calreticulin chaperone system
Identifier: 19.1.1.1
Parent bin: Protein homeostasis > protein quality control > ER Quality Control (ERQC) machinery
Child terms with annotated genes: Protein homeostasis > protein quality control > ER Quality Control (ERQC) machinery > calnexin/calreticulin chaperone system > CNX-CRT cycle (5); Protein homeostasis > protein quality control > ER Quality Control (ERQC) machinery > calnexin/calreticulin chaperone system > UDP-glucose glycoprotein glucosyltransferase (UGGT) (1); Protein homeostasis > protein quality control > ER Quality Control (ERQC) machinery > calnexin/calreticulin chaperone system > alpha-1,2 mannosidase (MNS) (1); Protein homeostasis > protein quality control > ER Quality Control (ERQC) machinery > calnexin/calreticulin chaperone system > alpha-1,2 exomannosidase (MNL) (2)
